A KEGG organism pathway
Organism: Nesoenas mayeri (pink pigeon)
The steps and any description are KEGG's general ones. This genome's genes are matched to them by orthology.
Only part of this genome's gene assignments is listed here.

## Reaction sequence 1 (genes listed for only part of it)
(1) alpha-D-Glucose => alpha-D-Glucose 6-phosphate. ATP + alpha-D-Glucose <=> ADP + alpha-D-Glucose 6-phosphate (R01786, EC 2.7.1.1). Catalysed by hexokinase: HK1 (308042170), LOC308042171 (308042171), HK3 (308045758), LOC308050306 (308050306).
(2) alpha-D-Glucose 6-phosphate <=> D-Glucose 1-phosphate. D-Glucose 1-phosphate <=> alpha-D-Glucose 6-phosphate (R00959, EC 5.4.2.2). Catalysed by phosphoglucomutase: PGM1 (308042816).
(3) D-Glucose 1-phosphate <=> UDP-glucose. Reaction R00289.

## Reaction sequence 2 (genes listed for only part of it)
(1) D-Mannose => D-Mannose 6-phosphate. ATP + D-Mannose <=> ADP + D-Mannose 6-phosphate (R01326, EC 2.7.1.1). Catalysed by hexokinase: HK1, LOC308042171, HK3, LOC308050306.
(2) D-Mannose 6-phosphate <=> D-Mannose 1-phosphate (R01818, EC 5.4.2.8). Catalysed by phosphomannomutase: PMM2 (308046327), PMM1 (308052816).
(3) D-Mannose 1-phosphate <=> GDP-mannose. Reaction R00885.

## Further reactions
- N-Acetyl-alpha-D-glucosamine 1-phosphate => UDP-N-acetyl-alpha-D-glucosamine. UTP + N-Acetyl-alpha-D-glucosamine 1-phosphate <=> Diphosphate + UDP-N-acetyl-alpha-D-glucosamine (R00416, EC 2.7.7.23). Catalysed by UDP-N-acetylglucosamine/UDP-N-acetylgalactosamine diphosphorylase: UAP1 (308042746), UAP1L1 (308047575).
- N-Acetyl-alpha-D-galactosamine 1-phosphate <=> UDP-N-acetyl-D-galactosamine. UTP + N-Acetyl-alpha-D-galactosamine 1-phosphate <=> Diphosphate + UDP-N-acetyl-D-galactosamine (R10183, EC 2.7.7.83). Catalysed by UDP-N-acetylglucosamine/UDP-N-acetylgalactosamine diphosphorylase: UAP1, UAP1L1.
- UDP-glucose => UDP-glucuronate. UDP-glucose + H2O + 2 NAD+ <=> UDP-glucuronate + 2 NADH + 2 H+ (R00286, EC 1.1.1.22). Catalysed by UDPglucose 6-dehydrogenase: UGDH (308039876).
- UDP-glucose <=> UDP-alpha-D-galactose (R00291, EC 5.1.3.2). Catalysed by UDP-glucose 4-epimerase: GALE (308048379).
- L-Fucose 1-phosphate <=> GDP-L-fucose. GTP + L-Fucose 1-phosphate <=> Diphosphate + GDP-L-fucose (R01951, EC 2.7.7.30). Catalysed by fucose-1-phosphate guanylyltransferase: FPGT (308043136).
- N-Acetyl-D-mannosamine => N-Acetyl-D-mannosamine 6-phosphate. ATP + N-Acetyl-D-mannosamine <=> ADP + N-Acetyl-D-mannosamine 6-phosphate (R02705, EC 2.7.1.60). Catalysed by bifunctional UDP-N-acetylglucosamine 2-epimerase / N-acetylmannosamine kinase: GNE (308052277).
- N-Acetyl-D-glucosamine 6-phosphate => D-Glucosamine 6-phosphate. N-Acetyl-D-glucosamine 6-phosphate + H2O <=> D-Glucosamine 6-phosphate + Acetate (R02059, EC 3.5.1.25). Catalysed by N-acetylglucosamine-6-phosphate deacetylase: AMDHD2 (308046103).
- D-Glucosamine => D-Glucosamine 6-phosphate. ATP + D-Glucosamine <=> ADP + D-Glucosamine 6-phosphate (R01961, EC 2.7.1.1). Catalysed by hexokinase: HK1, LOC308042171, HK3, LOC308050306.
- D-Fructose => D-Fructose 6-phosphate. ATP + D-Fructose <=> ADP + D-Fructose 6-phosphate (R00760, EC 2.7.1.1). Catalysed by hexokinase: HK1, LOC308042171, HK3, LOC308050306.

This pathway is Amino sugar and nucleotide sugar metabolism - Nesoenas mayeri (pink pigeon).
KEGG pathway nmay00520
Class: Metabolism > Glycan biosynthesis and metabolism

## Modules complete in this genome
- UDP-Glc biosynthesis, Glc => UDP-Glc (M00549)
- UDP-GlcNAc biosynthesis, GlcNAc => UDP-GlcNAc (M01003)
- GDP-Man biosynthesis, Man => GDP-Man (M01015)
- GDP-Man biosynthesis, Fru-6P => GDP-Man (M01000)
